# Novobiocin biosynthesis - Alkalihalobacillus sp. LMS39
KEGG pathway alkl00401
Organism: Alkalihalobacillus sp. LMS39 (Prokaryotes > Bacteria > Bacilli > Alkalihalobacillus)
Genes are placed on KEGG's reference pathway by orthology. The organism may not use every step.
Class: Metabolism > Biosynthesis of other secondary metabolites

Reactions:
L-Tyrosine <=> 3-(4-Hydroxyphenyl)pyruvate. L-Tyrosine + 2-Oxoglutarate <=> 3-(4-Hydroxyphenyl)pyruvate + L-Glutamate (R00734, EC 2.6.1.1, 2.6.1.9). Catalysed by aspartate aminotransferase: MM271_13685; histidinol-phosphate aminotransferase: hisC (MM271_13840).
Prephenate => 3-(4-Hydroxyphenyl)pyruvate. Prephenate + NAD+ <=> 3-(4-Hydroxyphenyl)pyruvate + CO2 + NADH + H+ (R01728, EC 1.3.1.12). Catalysed by prephenate dehydrogenase: MM271_13835.
